EMBL GEMs Staphylococcus gallinarum DSM 20610: NAD Metabolism
Organism: Staphylococcus gallinarum DSM 20610
3 reactions and 2 genes.
The model file names no subsystems; reactions are grouped by the subsystem or pathway that their identifiers have in BiGG, VMH, KEGG or MetaCyc, so a group may be only a fragment of its pathway.

reaction | equation | compartment | EC | gene rule | PMID
Nicotinamide ribonucleotide phosphohydrolase | H2O + NMN => Phosphate + N Ribosylnicotinamide C11H15N2O5 | cytosol | 3.1.3.5 | WP_042739751.1 or JN168_RS09380 [WP_042739838_1] | -
Nicotinate D-ribonucleotide synthase (ATP) | ATP + Nicotinate D-ribonucleoside => ADP + H+ + Nicotinate D-ribonucleotide | cytosol | 2.7.1.173 | JN168_RS09380 [WP_042739838_1] | -
5'-nucleotidase | H2O + Nicotinate D-ribonucleotide => Phosphate + Nicotinate D-ribonucleoside | cytosol | 3.1.3.5 | WP_042739751.1 | -